# Pyruvate metabolism - Trinickia caryophylli
KEGG pathway tcar00620
Organism: Trinickia caryophylli (Prokaryotes > Bacteria > Betaproteobacteria > Trinickia)
Projected from a reference pathway through KEGG orthologs, so not all of it need apply to this organism.
Class: Metabolism > Carbohydrate metabolism

Pyruvate oxidation, pyruvate => acetyl-CoA (module M00307, complete in this genome):
(1) Pyruvate + Thiamin diphosphate => 2-(alpha-Hydroxyethyl)thiamine diphosphate. Pyruvate + Thiamin diphosphate <=> 2-(alpha-Hydroxyethyl)thiamine diphosphate + CO2 (R00014, EC 1.2.4.1). Catalysed by pyruvate dehydrogenase E1 component: aceE (U0034_02860).
(2) 2-(alpha-Hydroxyethyl)thiamine diphosphate + Enzyme N6-(lipoyl)lysine <=> [Dihydrolipoyllysine-residue acetyltransferase] S-acetyldihydrolipoyllysine + Thiamin diphosphate (R03270, EC 1.2.4.1). Catalysed by pyruvate dehydrogenase E1 component: aceE.
(3) [Dihydrolipoyllysine-residue acetyltransferase] S-acetyldihydrolipoyllysine <=> Acetyl-CoA + Enzyme N6-(dihydrolipoyl)lysine. Acetyl-CoA + Enzyme N6-(dihydrolipoyl)lysine <=> CoA + [Dihydrolipoyllysine-residue acetyltransferase] S-acetyldihydrolipoyllysine (R02569, EC 2.3.1.12). Catalysed by pyruvate dehydrogenase E2 component (dihydrolipoyllysine-residue acetyltransferase): aceF (U0034_02855), U0034_03250.
Alternative to steps 1-3: Pyruvate => Acetyl-CoA. Pyruvate + CoA + NAD+ <=> Acetyl-CoA + CO2 + NADH + H+ (R00209, EC 1.2.1.104). Catalysed by pyruvate dehydrogenase E1 component: aceE; dihydrolipoyl dehydrogenase: lpdA (U0034_02850), lpdA (U0034_18255); pyruvate dehydrogenase E2 component (dihydrolipoyllysine-residue acetyltransferase): aceF, U0034_03250.
(4) Enzyme N6-(dihydrolipoyl)lysine <=> Enzyme N6-(lipoyl)lysine. Enzyme N6-(dihydrolipoyl)lysine + NAD+ <=> Enzyme N6-(lipoyl)lysine + NADH + H+ (R07618, EC 1.8.1.4). Catalysed by dihydrolipoyl dehydrogenase: lpdA.

Phosphate acetyltransferase-acetate kinase pathway, acetyl-CoA => acetate (module M00579, complete in this genome):
(1) Acetyl-CoA <=> Acetyl phosphate. Acetyl-CoA + Orthophosphate <=> CoA + Acetyl phosphate (R00230, EC 2.3.1.8). Catalysed by phosphate acetyltransferase: U0034_18930.
(2) Acetyl phosphate <=> Acetate. ATP + Acetate <=> ADP + Acetyl phosphate (R00315, EC 2.7.2.1). Catalysed by acetate kinase: U0034_00735.

CAM (Crassulacean acid metabolism), dark (module M00168, complete in this genome):
(1) Phosphoenolpyruvate + CO2 => Oxaloacetate. Orthophosphate + Oxaloacetate <=> H2O + Phosphoenolpyruvate + CO2 (R00345, EC 4.1.1.31). Catalysed by phosphoenolpyruvate carboxylase: ppc (U0034_14545).
(2) Oxaloacetate <=> (S)-Malate. (S)-Malate + NAD+ <=> Oxaloacetate + NADH + H+ (R00342, EC 1.1.1.37). Catalysed by malate dehydrogenase: U0034_26855.

Further reactions:
(S)-Malate <=> Pyruvate + CO2. (S)-Malate + NADP+ <=> Pyruvate + CO2 + NADPH + H+ (R00216, EC 1.1.1.40). Catalysed by malate dehydrogenase (oxaloacetate-decarboxylating)(NADP+): U0034_26090, U0034_06605, U0034_08330.
Pyruvate <=> Phosphoenolpyruvate. ATP + Pyruvate + H2O <=> AMP + Phosphoenolpyruvate + Orthophosphate (R00199, EC 2.7.9.2). Catalysed by pyruvate, water dikinase: ppsA (U0034_01680), ppsA (U0034_16565).
Phosphoenolpyruvate => Pyruvate. ATP + Pyruvate <=> ADP + Phosphoenolpyruvate (R00200, EC 2.7.1.40). Catalysed by pyruvate kinase: pyk (U0034_26340), pyk (U0034_13325).
Acetyl phosphate => Acetate. Acetyl phosphate + H2O <=> Acetate + Orthophosphate (R00317, EC 3.6.1.7). Catalysed by acylphosphatase: U0034_25530.
Acetate <=> Acetyl-CoA. ATP + Acetate + CoA <=> ADP + Acetyl-CoA + Orthophosphate (R00229, EC 6.2.1.13). Catalysed by acetate---CoA ligase (ADP-forming): U0034_04790.
Acetate <=> Acetyl adenylate. ATP + Acetate <=> Diphosphate + Acetyl adenylate (R00316, EC 6.2.1.1). Catalysed by acetyl-CoA synthetase: acs (U0034_00375), acs (U0034_03365), U0034_22080.
Acetyl adenylate <=> Acetyl-CoA. Acetyl adenylate + CoA <=> AMP + Acetyl-CoA (R00236, EC 6.2.1.1). Catalysed by acetyl-CoA synthetase: acs, U0034_22080.
Acetyl-CoA => Acetoacetyl-CoA. 2 Acetyl-CoA <=> CoA + Acetoacetyl-CoA (R00238, EC 2.3.1.9). Catalysed by acetyl-CoA C-acetyltransferase: U0034_00135, bktB (U0034_00160), U0034_11545, U0034_19050, U0034_20015.
Acetyl-CoA => (R)-2-Hydroxybutane-1,2,4-tricarboxylate. Acetyl-CoA + H2O + 2-Oxoglutarate <=> (R)-2-Hydroxybutane-1,2,4-tricarboxylate + CoA (R00271, EC 2.3.3.14). Catalysed by homocitrate synthase NifV: nifV (U0034_27400).
Acetyl-CoA => (S)-Malate. (S)-Malate + CoA <=> Acetyl-CoA + H2O + Glyoxylate (R00472, EC 2.3.3.9). Catalysed by malate synthase: aceB (U0034_01930), U0034_12895.
(S)-Malate <=> Pyruvate. (S)-Malate + NAD+ <=> Pyruvate + CO2 + NADH + H+ (R00214, EC 1.1.1.38). Catalysed by malate dehydrogenase (oxaloacetate-decarboxylating): U0034_19600.
Pyruvate => Acetate. Pyruvate + Ubiquinone + H2O <=> Acetate + Ubiquinol + CO2 (R03145, EC 1.2.5.1). Catalysed by pyruvate dehydrogenase (quinone): U0034_28065.
Acetate <=> Acetyl-CoA. Succinyl-CoA + Acetate <=> Acetyl-CoA + Succinate (R10343, EC 2.8.3.18). Catalysed by succinyl-CoA:acetate CoA-transferase: U0034_20035.
Acetyl-CoA => Malonyl-CoA. ATP + Acetyl-CoA + HCO3- <=> ADP + Orthophosphate + Malonyl-CoA (R00742, EC 6.4.1.2). Catalysed by acetyl-CoA carboxylase, biotin carboxylase subunit: accC (U0034_24870), accC (U0034_06730); acetyl-CoA carboxylase carboxyl transferase subunit alpha: U0034_02440; acetyl-CoA carboxylase carboxyl transferase subunit beta: accD (U0034_27070); acetyl-CoA carboxylase biotin carboxyl carrier protein: accB (U0034_24875), accB (U0034_06725).
Acetyl-CoA => alpha-Isopropylmalate. alpha-Isopropylmalate + CoA <=> Acetyl-CoA + 3-Methyl-2-oxobutanoic acid + H2O (R01213, EC 2.3.3.13). Catalysed by 2-isopropylmalate synthase: leuA (U0034_12050), U0034_15385.
(R)-Lactate => Pyruvate. (R)-Lactate + 2 Ferricytochrome c <=> Pyruvate + 2 Ferrocytochrome c + 2 H+ (R00197, EC 1.1.2.4). Catalysed by D-lactate dehydrogenase (cytochrome): U0034_24670, U0034_06075.
Phosphoenolpyruvate => Pyruvate. Nucleoside triphosphate + Pyruvate <=> NDP + Phosphoenolpyruvate (R02320, EC 2.7.1.40). Catalysed by pyruvate kinase: pyk.
Oxaloacetate <=> Phosphoenolpyruvate. GTP + Oxaloacetate <=> GDP + Phosphoenolpyruvate + CO2 (R00431, EC 4.1.1.32). Catalysed by phosphoenolpyruvate carboxykinase (GTP): U0034_10545.
Oxaloacetate <=> Phosphoenolpyruvate. ITP + Oxaloacetate <=> IDP + Phosphoenolpyruvate + CO2 (R00726, EC 4.1.1.32). Catalysed by phosphoenolpyruvate carboxykinase (GTP): U0034_10545.
(S)-Malate <=> Fumarate. (S)-Malate <=> Fumarate + H2O (R01082, EC 4.2.1.2). Catalysed by fumarate hydratase, class I: U0034_03375; fumarate hydratase, class II: fumC (U0034_15740).
Ethanol <=> Acetaldehyde. Ethanol + NADP+ <=> Acetaldehyde + NADPH + H+ (R00746, EC 1.1.1.2). Catalysed by alcohol dehydrogenase (NADP+): U0034_28905.
Acetaldehyde <=> Acetyl-CoA. Acetaldehyde + CoA + NAD+ <=> Acetyl-CoA + NADH + H+ (R00228, EC 1.2.1.10). Catalysed by acetaldehyde dehydrogenase / alcohol dehydrogenase: adhE (U0034_03560).
Acetaldehyde <=> Acetate. Acetaldehyde + NAD+ + H2O <=> Acetate + NADH + H+ (R00710, EC 1.2.1.3). Catalysed by aldehyde dehydrogenase (NAD+): U0034_01545, U0034_02410, U0034_10925, U0034_12345, U0034_12840, U0034_14575, U0034_14935, U0034_21350, U0034_00205.
Acetaldehyde <=> Acetate. Acetaldehyde + NADP+ + H2O <=> Acetate + NADPH + H+ (R00711, EC 1.2.1.-). Catalysed by aldehyde dehydrogenase: U0034_05155, U0034_08120.
Ethanol <=> Acetaldehyde. Ethanol + NAD+ <=> Acetaldehyde + NADH + H+ (R00754, EC 1.1.1.1). Catalysed by alcohol dehydrogenase: U0034_25850, U0034_28405; S-(hydroxymethyl)glutathione dehydrogenase / alcohol dehydrogenase: U0034_13485; acetaldehyde dehydrogenase / alcohol dehydrogenase: adhE; alcohol dehydrogenase, propanol-preferring: U0034_00775, adhP (U0034_01175).
(R)-S-Lactoylglutathione => (R)-Lactate. (R)-S-Lactoylglutathione + H2O <=> Glutathione + (R)-Lactate (R01736, EC 3.1.2.6). Catalysed by hydroxyacylglutathione hydrolase: gloB (U0034_04000), U0034_08870.
(R)-Lactaldehyde <=> Methylglyoxal. (R)-Lactaldehyde + NAD+ <=> Methylglyoxal + NADH + H+ (R02527, EC 1.1.1.79). Catalysed by glyoxylate/hydroxypyruvate reductase: U0034_02365, U0034_11495, U0034_21370.
(R)-S-Lactoylglutathione <=> Methylglyoxal. (R)-S-Lactoylglutathione <=> Glutathione + Methylglyoxal (R02530, EC 4.4.1.5). Catalysed by lactoylglutathione lyase: gloA (U0034_12645).
Ethanol <=> Acetaldehyde. Ethanol + 2 Ferricytochrome c <=> 2 Ferrocytochrome c + Acetaldehyde + 2 H+ (R05198, EC 1.1.2.8). Catalysed by alcohol dehydrogenase (cytochrome c): U0034_05165.
Ethanol => Acetaldehyde. Ethanol + Ubiquinone <=> Acetaldehyde + Ubiquinol (R09479, EC 1.1.5.5). Catalysed by alcohol dehydrogenase (quinone), cytochrome c subunit: U0034_21715.

Other genes on the map:
U0034_24840: D-glycerate dehydrogenase [K00090; EC 1.1.1.79, 1.1.1.81, 1.1.1.215]
U0034_00320: D-glycerate dehydrogenase [K00090; EC 1.1.1.79, 1.1.1.81, 1.1.1.215]
U0034_15815: D-glycerate dehydrogenase [K00090; EC 1.1.1.79, 1.1.1.81, 1.1.1.215]

Modules complete in this genome:
Phosphate acetyltransferase-acetate kinase pathway, acetyl-CoA => acetate (M00579)
CAM (Crassulacean acid metabolism), dark (M00168)
Pyruvate oxidation, pyruvate => acetyl-CoA (M00307)
